2292441.3 (emmamglass/ProbioticsAndWomensHealth): Chloroalkane and chloroalkene degradation
Organism: Paratractidigestivibacter faecalis
4 reactions and 6 genes.
The model file names no subsystems; reactions are grouped by the subsystem or pathway that their identifiers have in BiGG, VMH, KEGG or MetaCyc, so a group may be only a fragment of its pathway.
The model names genes by KEGG entries, such as sgp:SpiGrapes_1472. These are probably homologs, not this organism's own genes.

reaction | equation | compartment | EC | gene rule | PMID
cis-3-Chloro-2-propene-1-ol:NAD+ oxidoreductase | cis-3-Chloro-2-propene-1-ol + NAD <-> cis-3-Chloroallyl aldehyde + NADH + H+ | cytosol | 1.1.1.1 | sgp:SpiGrapes_1472 or pcat:Pcatena_13940 or sbu:SpiBuddy_2716 or apv:Apar_0629 | -
rxn06890 | H2O + cis-3-Chloroallyl aldehyde -> cis-3-Chloroacrylic acid + 3 H+ | cytosol | 1.2.1.3 | pcat:Pcatena_13950 | -
Reduced Ferredoxin:Acetylene Oxidoreductase (Atp-Hydrolysing) | Ethyne + H2O + ATP + H+ + Reducedferredoxin <-> Ethylene + ADP + Phosphate + Oxidizedferredoxin | cytosol | 1.18.6.1 | rbh:B4966_06745 | -
Chloroacetaldehyde:NAD+ oxidoreductase | 2-Chloroethanal + H2O + NAD <-> Chloroacetic acid + NADH + 2 H+ | cytosol | 1.2.1.-, 1.2.1.3 | pcat:Pcatena_13950 | -